Alanine, aspartate and glutamate metabolism - Paenisporosarcina antarctica
KEGG pathway panc00250
Organism: Paenisporosarcina antarctica (Prokaryotes > Bacteria > Bacilli > Paenisporosarcina)
Genes are placed on KEGG's reference pathway by orthology. The organism may not use every step.
Class: Metabolism > Amino acid metabolism

GABA (gamma-Aminobutyrate) shunt (module M00027, partly present)
1) L-Glutamate => 4-Aminobutanoate. Reaction R00261. No gene is listed for this step.
2) 4-Aminobutanoate <=> Succinate semialdehyde. 4-Aminobutanoate + 2-Oxoglutarate <=> Succinate semialdehyde + L-Glutamate (R01648, EC 2.6.1.19). Catalysed by 4-aminobutyrate aminotransferase: E2636_14435.
3) Succinate semialdehyde => Succinate. Succinate semialdehyde + NAD+ + H2O <=> Succinate + NADH + H+ (R00713, EC 1.2.1.16). Catalysed by succinate-semialdehyde dehydrogenase / glutarate-semialdehyde dehydrogenase: E2636_09155. Alternatively: Succinate semialdehyde + NADP+ + H2O <=> Succinate + NADPH + H+ (R00714, EC 1.2.1.16, 1.2.1.79). Catalysed by succinate-semialdehyde dehydrogenase / glutarate-semialdehyde dehydrogenase: E2636_09155.

Further reactions
L-Glutamate <=> Ammonia + 2-Oxoglutarate. L-Glutamate + NAD+ + H2O <=> 2-Oxoglutarate + Ammonia + NADH + H+ (R00243, EC 1.4.1.2, 1.4.1.3). Catalysed by glutamate dehydrogenase: E2636_05275; glutamate dehydrogenase (NAD(P)+): E2636_14840.
L-Glutamate <=> Ammonia + 2-Oxoglutarate. L-Glutamate + NADP+ + H2O <=> 2-Oxoglutarate + Ammonia + NADPH + H+ (R00248, EC 1.4.1.13, 1.4.1.3). Catalysed by glutamate dehydrogenase (NAD(P)+): E2636_14840; glutamate synthase (NADPH) large chain: gltB (E2636_17115); glutamate synthase (NADPH) small chain: E2636_17110.
L-Glutamine + 2-Oxoglutarate => L-Glutamate. 2 L-Glutamate + NADP+ <=> L-Glutamine + 2-Oxoglutarate + NADPH + H+ (R00114, EC 1.4.1.13). Catalysed by glutamate synthase (NADPH) large chain: gltB; glutamate synthase (NADPH) small chain: E2636_17110.
L-Glutamate => L-Glutamine. ATP + L-Glutamate + Ammonia <=> ADP + Orthophosphate + L-Glutamine (R00253, EC 6.3.1.2). Catalysed by glutamine synthetase: glnA (E2636_09765).
L-Glutamine => Ammonia + L-Glutamate. L-Glutamine + H2O <=> L-Glutamate + Ammonia (R00256, EC 3.5.1.2, 6.3.5.5). Catalysed by carbamoyl-phosphate synthase large subunit: carB (E2636_10385), E2636_13045; carbamoyl-phosphate synthase small subunit: carA (E2636_10390); phosphoribosylformylglycinamidine synthase subunit PurQ / glutaminase: purQ (E2636_02585).
L-Glutamine => Carbamoyl phosphate. 2 ATP + L-Glutamine + HCO3- + H2O <=> 2 ADP + Orthophosphate + L-Glutamate + Carbamoyl phosphate (R00575, EC 6.3.5.5). Catalysed by carbamoyl-phosphate synthase large subunit: carB, E2636_13045; carbamoyl-phosphate synthase small subunit: carA.
2-Oxoglutaramate => 2-Oxoglutarate. 2-Oxoglutaramate + H2O <=> 2-Oxoglutarate + Ammonia (R00269, EC 3.5.1.3). Catalysed by omega-amidase: E2636_00040.
L-Glutamine => D-Glucosamine 6-phosphate. L-Glutamine + D-Fructose 6-phosphate <=> L-Glutamate + D-Glucosamine 6-phosphate (R00768, EC 2.6.1.16). Catalysed by glutamine---fructose-6-phosphate transaminase (isomerizing): glmS (E2636_01165).
L-Glutamine => 5-Phosphoribosylamine. 5-Phosphoribosylamine + Diphosphate + L-Glutamate <=> L-Glutamine + 5-Phospho-alpha-D-ribose 1-diphosphate + H2O (R01072, EC 2.4.2.14). Catalysed by amidophosphoribosyltransferase: E2636_02595.
(S)-1-Pyrroline-5-carboxylate <=> L-Glutamate. (S)-1-Pyrroline-5-carboxylate + NAD+ + 2 H2O <=> L-Glutamate + NADH + H+ (R00707, EC 1.2.1.88). Catalysed by 1-pyrroline-5-carboxylate dehydrogenase: pruA (E2636_05265).
(S)-1-Pyrroline-5-carboxylate <=> L-Glutamate. (S)-1-Pyrroline-5-carboxylate + NADP+ + 2 H2O <=> L-Glutamate + NADPH + H+ (R00708, EC 1.2.1.88). Catalysed by 1-pyrroline-5-carboxylate dehydrogenase: pruA.
Pyruvate => L-Alanine. L-Alanine + NAD+ + H2O <=> Pyruvate + Ammonia + NADH + H+ (R00396, EC 1.4.1.1). Catalysed by alanine dehydrogenase: ald (E2636_05815), E2636_15780.
2-Oxosuccinamate => Oxaloacetate. 2-Oxosuccinamate + H2O <=> Oxaloacetate + Ammonia (R00348, EC 3.5.1.3). Catalysed by omega-amidase: E2636_00040.
L-Aspartate <=> Oxaloacetate. L-Aspartate + 2-Oxoglutarate <=> Oxaloacetate + L-Glutamate (R00355, EC 2.6.1.1). Catalysed by aspartate aminotransferase: E2636_09255.
L-Aspartate => Oxaloacetate. L-Aspartate + H2O + Oxygen <=> Oxaloacetate + Ammonia + Hydrogen peroxide (R00357, EC 1.4.3.16, 1.4.3.2). Catalysed by L-aspartate oxidase: nadB (E2636_04605); L-amino-acid oxidase: E2636_12345.
L-Asparagine => L-Aspartate. L-Asparagine + H2O <=> L-Aspartate + Ammonia (R00485, EC 3.5.1.1). Catalysed by L-asparaginase: E2636_09520.
L-Aspartate => Fumarate. L-Aspartate <=> Fumarate + Ammonia (R00490, EC 4.3.1.1). Catalysed by aspartate ammonia-lyase: aspA (E2636_15870).
L-Aspartate <=> D-Aspartate (R00491, EC 5.1.1.13). Catalysed by aspartate racemase: E2636_03845.
L-Aspartate <=> L-Asparagine. ATP + L-Aspartate + L-Glutamine + H2O <=> AMP + Diphosphate + L-Asparagine + L-Glutamate (R00578, EC 6.3.5.4). Catalysed by asparagine synthase (glutamine-hydrolysing): asnB (E2636_01445), asnB (E2636_12180), E2636_12935, asnB (E2636_16185).
L-Aspartate => N6-(1,2-Dicarboxyethyl)-AMP. GTP + IMP + L-Aspartate <=> GDP + Orthophosphate + N6-(1,2-Dicarboxyethyl)-AMP (R01135, EC 6.3.4.4). Catalysed by adenylosuccinate synthase: E2636_17925.
N6-(1,2-Dicarboxyethyl)-AMP => Fumarate. N6-(1,2-Dicarboxyethyl)-AMP <=> Fumarate + AMP (R01083, EC 4.3.2.2). Catalysed by adenylosuccinate lyase: purB (E2636_02570).
L-Aspartate => N-Carbamoyl-L-aspartate. Carbamoyl phosphate + L-Aspartate <=> Orthophosphate + N-Carbamoyl-L-aspartate (R01397, EC 2.1.3.2). Catalysed by aspartate carbamoyltransferase catalytic subunit: E2636_10400.
L-Aspartate => N-(L-Arginino)succinate. ATP + L-Citrulline + L-Aspartate <=> AMP + Diphosphate + N-(L-Arginino)succinate (R01954, EC 6.3.4.5). Catalysed by argininosuccinate synthase: E2636_07675.
N-(L-Arginino)succinate => Fumarate. N-(L-Arginino)succinate <=> Fumarate + L-Arginine (R01086, EC 4.3.2.1). Catalysed by argininosuccinate lyase: argH (E2636_07680).
